D-alanine biosynthesis in Leucobacter luti

Class: Amino-acid biosynthesis. Proteins placed by automatic annotation (unreviewed entries).

Sub-pathway: D-alanine from L-alanine
Step 1 of 1: alanine racemase (EC 5.1.1.1). Genes: EV139_1455 (A0A4Q7TZW6), EDF62_2919 (A0A4R6RTU2), EDF62_0502 (A0A4V3CYX5)
  L-alanine = D-alanine [RHEA:20249]
